Lipoprotein biosynthesis (N-acyl transfer) in Candidatus Jettenia caeni

Class: Protein modification. Proteins placed by automatic annotation (unreviewed entries).

Member: apolipoprotein N-acyltransferase (EC 2.3.1.269). Genes: lnt (KSU1_C0172, I3IJ73)
  N-terminal S-1,2-diacyl-sn-glyceryl-L-cysteinyl-[lipoprotein] + a glycerophospholipid = N-acyl-S-1,2-diacyl-sn-glyceryl-L-cysteinyl-[lipoprotein] + a 2-acyl-sn-glycero-3-phospholipid + H(+) [RHEA:48228]
